Benzoate degradation - Nocardioides rotundus
KEGG pathway nro00362
Organism: Nocardioides rotundus (Prokaryotes > Bacteria > Actinomycetota > Nocardioides)
Genes are placed on KEGG's reference pathway by orthology. The organism may not use every step.
Only part of this genome's gene assignments is listed here.
Class: Metabolism > Xenobiotics biodegradation and metabolism

## Catechol ortho-cleavage, catechol => 3-oxoadipate (module M00568, partly present)
1) Catechol => cis,cis-Muconate. Catechol + Oxygen <=> cis,cis-Muconate (R00817, EC 1.13.11.1). Catalysed by catechol 1,2-dioxygenase: catA (K8W59_01915).
2) cis,cis-Muconate <=> (S)-5-Oxo-2,5-dihydrofuran-2-acetate. Reaction R06989.
3) (S)-5-Oxo-2,5-dihydrofuran-2-acetate <=> 2-Oxo-2,3-dihydrofuran-5-acetate (R06990, EC 5.3.3.4). Catalysed by muconolactone D-isomerase: catC (K8W59_01910).
4) 2-Oxo-2,3-dihydrofuran-5-acetate => 3-Oxoadipate. 2-Oxo-2,3-dihydrofuran-5-acetate + H2O <=> 3-Oxoadipate (R02991, EC 3.1.1.24). Catalysed by 3-oxoadipate enol-lactonase / 4-carboxymuconolactone decarboxylase: pcaC (K8W59_17635).

## Further reactions
- Benzene-1,2,4-triol => 3-Hydroxy-cis,cis-muconate. Benzene-1,2,4-triol + Oxygen <=> 3-Hydroxy-cis,cis-muconate (R04061, EC 1.13.11.37). Catalysed by hydroxyquinol 1,2-dioxygenase: K8W59_17640.
- 2-Maleylacetate => 3-Oxoadipate. 3-Oxoadipate + NAD+ <=> 2-Maleylacetate + NADH + H+ (R02988, EC 1.3.1.32). Catalysed by maleylacetate reductase: K8W59_17645.
- 3-Oxoadipate => 3-Oxoadipyl-CoA. Succinyl-CoA + 3-Oxoadipate <=> Succinate + 3-Oxoadipyl-CoA (R02990, EC 2.8.3.6). Catalysed by 3-oxoadipate CoA-transferase, alpha subunit: K8W59_17670; 3-oxoadipate CoA-transferase, beta subunit: K8W59_17675.
- 2-Maleylacetate => 3-Oxoadipate. 3-Oxoadipate + NADP+ <=> 2-Maleylacetate + NADPH + H+ (R02989, EC 1.3.1.32). Catalysed by maleylacetate reductase: K8W59_17645.
- 3,4-Dihydroxybenzoate => 3-Carboxy-cis,cis-muconate. 3,4-Dihydroxybenzoate + Oxygen <=> 3-Carboxy-cis,cis-muconate (R01631, EC 1.13.11.3). Catalysed by protocatechuate 3,4-dioxygenase, alpha subunit: pcaG (K8W59_17625); protocatechuate 3,4-dioxygenase, beta subunit: pcaH (K8W59_17620).
- 3-Carboxy-cis,cis-muconate => 2-Carboxy-2,5-dihydro-5-oxofuran-2-acetate. 2-Carboxy-2,5-dihydro-5-oxofuran-2-acetate <=> 3-Carboxy-cis,cis-muconate (R03307, EC 5.5.1.2). Catalysed by 3-carboxy-cis,cis-muconate cycloisomerase: K8W59_17630.
- 2-Carboxy-2,5-dihydro-5-oxofuran-2-acetate <=> 2-Oxo-2,3-dihydrofuran-5-acetate. 2-Carboxy-2,5-dihydro-5-oxofuran-2-acetate <=> 2-Oxo-2,3-dihydrofuran-5-acetate + CO2 (R03470, EC 4.1.1.44). Catalysed by 3-oxoadipate enol-lactonase / 4-carboxymuconolactone decarboxylase: pcaC.
- 4-Hydroxybenzoate <=> 3,4-Dihydroxybenzoate. 4-Hydroxybenzoate + Oxygen + NADPH + H+ <=> 3,4-Dihydroxybenzoate + NADP+ + H2O (R01298, EC 1.14.13.2). Catalysed by p-hydroxybenzoate 3-monooxygenase: K8W59_17610.
- 3-Hydroxypimeloyl-CoA => 3-Oxopimeloyl-CoA. 3-Hydroxypimeloyl-CoA + NAD+ <=> 3-Oxopimeloyl-CoA + NADH + H+ (R05305, EC 1.1.1.35). Catalysed by 3-hydroxyacyl-CoA dehydrogenase / enoyl-CoA hydratase / 3-hydroxybutyryl-CoA epimerase: K8W59_00735.
- Glutaryl-CoA => Crotonoyl-CoA. Glutaryl-CoA + Electron-transferring flavoprotein <=> Crotonoyl-CoA + Reduced electron-transferring flavoprotein + CO2 (R02488, EC 1.3.8.6). Catalysed by glutaryl-CoA dehydrogenase: K8W59_18480.
- Crotonoyl-CoA => (S)-3-Hydroxybutanoyl-CoA. (S)-3-Hydroxybutanoyl-CoA <=> Crotonoyl-CoA + H2O (R03026, EC 4.2.1.17). Catalysed by enoyl-CoA hydratase: K8W59_10905; 3-hydroxyacyl-CoA dehydrogenase / enoyl-CoA hydratase / 3-hydroxybutyryl-CoA epimerase: K8W59_00735.
- (S)-3-Hydroxybutanoyl-CoA => Acetoacetyl-CoA. (S)-3-Hydroxybutanoyl-CoA + NADP+ <=> Acetoacetyl-CoA + NADPH + H+ (R01976, EC 1.1.1.157). Catalysed by 3-hydroxybutyryl-CoA dehydrogenase: K8W59_11110.
- Acetoacetyl-CoA => Acetyl-CoA. 2 Acetyl-CoA <=> CoA + Acetoacetyl-CoA (R00238, EC 2.3.1.9). Catalysed by acetyl-CoA C-acetyltransferase: K8W59_00730, K8W59_09700, K8W59_10995, K8W59_14535, K8W59_19810.
- Benzoate => (1R,6S)-1,6-Dihydroxycyclohexa-2,4-diene-1-carboxylate. Benzoate + NADH + H+ + Oxygen <=> (1R,6S)-1,6-Dihydroxycyclohexa-2,4-diene-1-carboxylate + NAD+ (R05621, EC 1.14.12.10). Catalysed by benzoate/toluate 1,2-dioxygenase subunit alpha: benA (K8W59_01930); benzoate/toluate 1,2-dioxygenase subunit beta: benB (K8W59_01935).
- Benzoate => (1R,6S)-1,6-Dihydroxycyclohexa-2,4-diene-1-carboxylate. Benzoate + NADPH + H+ + Oxygen <=> (1R,6S)-1,6-Dihydroxycyclohexa-2,4-diene-1-carboxylate + NADP+ (R05622, EC 1.14.12.10). Catalysed by benzoate/toluate 1,2-dioxygenase subunit alpha: benA; benzoate/toluate 1,2-dioxygenase subunit beta: benB.
